Hydrogen sulfide biosynthesis in Peribacillus saganii

Class: Sulfur metabolism. Proteins placed by automatic annotation (unreviewed entries).

Sub-pathway: sulfite from sulfate
Step 1 of 3: sulfate adenylyltransferase (EC 2.7.7.4). Genes: sat (D0469_13920, A0A372LLT8)
  sulfate + ATP + H(+) = adenosine 5'-phosphosulfate + diphosphate [RHEA:18133]
Step 2 of 3: adenylyl-sulfate kinase (EC 2.7.1.25). Genes: cysC (D0469_13925, A0A372LM74)
  adenosine 5'-phosphosulfate + ATP = 3'-phosphoadenylyl sulfate + ADP + H(+) [RHEA:24152]

Sub-pathway: hydrogen sulfide from sulfite (NADPH route)
Step 1 of 1: assimilatory sulfite reductase (NADPH) (EC 1.8.1.2). Genes: cysI (D0469_07205, A0A372LQ99)
  hydrogen sulfide + 3 NADP(+) + 3 H2O = sulfite + 3 NADPH + 4 H(+) [RHEA:13801]
